Pathway: Glycosphingolipid biosynthesis - globo and isoglobo series - Chiloscyllium punctatum (brownbanded bambooshark)
KEGG pathway cpun00603
Organism: Chiloscyllium punctatum (brownbanded bambooshark) (Eukaryotes > Animals > other Vertebrates > Cartilaginous fishes)
Genes are placed on KEGG's reference pathway by orthology. The organism may not use every step.
Class: Metabolism > Glycan biosynthesis and metabolism

## Reactions
  Lactosylceramide => Globotriaosylceramide. UDP-D-galactose + Lactosylceramide <=> UDP + Globotriaosylceramide (R05960, EC 2.4.1.228). Catalysed by lactosylceramide 4-alpha-galactosyltransferase: 140457809.
  Lactosylceramide => iGb3-Cer. UDP-D-galactose + Lactosylceramide <=> UDP + iGb3-Cer (R11320, EC 2.4.1.87). Catalysed by alpha-1,3-galactosyltransferase 2: 140487130.
  Globotriaosylceramide => Lactosylceramide. H2O + Globotriaosylceramide <=> D-Galactose + Lactosylceramide (R05961, EC 3.2.1.22). Catalysed by alpha-galactosidase: gla (140495777).
  Globoside => Globotriaosylceramide. H2O + Globoside <=> N-Acetyl-D-galactosamine + Globotriaosylceramide (R05963, EC 3.2.1.52). Catalysed by hexosaminidase: hexb (140453401).
  Galactosylgloboside => Monosialylgalactosylgloboside. CMP-N-acetylneuraminate + Galactosylgloboside <=> CMP + Monosialylgalactosylgloboside (R05967, EC 2.4.3.2). Catalysed by beta-galactoside alpha-2,3-sialyltransferase (sialyltransferase 4A): 140476960; beta-galactoside alpha-2,3-sialyltransferase (sialyltransferase 4B): st3gal2 (140453162).
  Monosialylgalactosylgloboside => V3(NeuAc)2-Gb5Cer. Monosialylgalactosylgloboside + CMP-N-acetylneuraminate <=> V3(NeuAc)2-Gb5Cer + CMP (R13175, EC 2.4.3.8). Catalysed by alpha-N-acetylneuraminate alpha-2,8-sialyltransferase (sialyltransferase 8A): st8sia1 (140466736).
  Galactosylgloboside => Globo-H. GDP-L-fucose + Galactosylgloboside <=> GDP + Globo-H (R05968, EC 2.4.1.69). Catalysed by galactoside 2-L-fucosyltransferase 1/2: 140465527.
  Forssman antigen => Globoside. H2O + Forssman antigen <=> N-Acetyl-D-galactosamine + Globoside (R05966, EC 3.2.1.49). Catalysed by alpha-N-acetylgalactosaminidase: 140464641.
  Globoside => IV4-alpha-Gal-Gb4Cer. UDP-D-galactose + Globoside <=> UDP + IV4-alpha-Gal-Gb4Cer (R11376, EC 2.4.1.228). Catalysed by lactosylceramide 4-alpha-galactosyltransferase: 140457809.
  NORint => NOR2 antigen. UDP-D-galactose + NORint <=> UDP + NOR2 antigen (R11377, EC 2.4.1.228). Catalysed by lactosylceramide 4-alpha-galactosyltransferase: 140457809.
